A KEGG organism pathway
Organism: Paucilactobacillus nenjiangensis (Prokaryotes > Bacteria > Bacilli > Paucilactobacillus)
Projected from a reference pathway through KEGG orthologs, so not all of it need apply to this organism.

Reactions:
* L-Glutamate => gamma-L-Glutamyl-L-cysteine. ATP + L-Glutamate + L-Cysteine <=> ADP + Orthophosphate + gamma-L-Glutamyl-L-cysteine (R00894, EC 6.3.2.2). Catalysed by glutamate---cysteine ligase: F0161_00985, F0161_02355, F0161_03890.
* 5-Oxoproline => L-Glutamate. ATP + 5-Oxoproline + 2 H2O <=> ADP + Orthophosphate + L-Glutamate (R00251, EC 3.5.2.9). Catalysed by 5-oxoprolinase (ATP-hydrolysing) subunit A: F0161_04500.
* NADPH + Glutathione disulfide => NADP+ + Glutathione. 2 Glutathione + NADP+ <=> Glutathione disulfide + NADPH + H+ (R00115, EC 1.8.1.7). Catalysed by glutathione reductase (NADPH): F0161_01345, F0161_11200.
* Glutathione => Glutathione disulfide. Hydrogen peroxide + 2 Glutathione <=> Glutathione disulfide + 2 H2O (R00274, EC 1.11.1.9). Catalysed by glutathione peroxidase: F0161_03140.
* Cys-Gly => Glycine + L-Cysteine. Cys-Gly + H2O <=> L-Cysteine + Glycine (R00899, EC 3.4.11.2). Catalysed by aminopeptidase N: F0161_06940.
* R-S-Cysteinylglycine => S-Substituted L-cysteine + Glycine. R-S-Cysteinylglycine + H2O <=> S-Substituted L-cysteine + Glycine (R04951, EC 3.4.11.2). Catalysed by aminopeptidase N: F0161_06940.
* NADP+ => NADPH. Isocitrate + NADP+ <=> 2-Oxoglutarate + CO2 + NADPH + H+ (R00267, EC 1.1.1.42). Catalysed by isocitrate dehydrogenase: F0161_03475.
* NADP+ => NADPH. 6-Phospho-D-gluconate + NADP+ <=> D-Ribulose 5-phosphate + CO2 + NADPH + H+ (R01528, EC 1.1.1.44). Catalysed by 6-phosphogluconate dehydrogenase: gndA (F0161_01775), gnd (F0161_01895).
* NADP+ => NADPH. beta-D-Glucose 6-phosphate + NADP+ <=> D-Glucono-1,5-lactone 6-phosphate + NADPH + H+ (R02736, EC 1.1.1.363, 1.1.1.49). Catalysed by glucose-6-phosphate 1-dehydrogenase: F0161_01795.

Name of this pathway: Glutathione metabolism - Paucilactobacillus nenjiangensis
KEGG pathway lnn00480
Class: Metabolism > Metabolism of other amino acids
